A KEGG organism pathway
Organism: Temnothorax nylanderi (Eukaryotes > Animals > Insects > Hymenoptera)
Genes are placed on KEGG's reference pathway by orthology. The organism may not use every step.
Only part of this genome's gene assignments is listed here.

Genes:
  Cdk7 (139770926): cyclin-dependent kinase 7 [K02202; EC 2.7.11.22, 2.7.11.23]
  Tfiia-s (139769883): transcription initiation factor TFIIA small subunit [K03123]
  Taf2 (139772038): transcription initiation factor TFIID subunit 2 [K03128]
  Taf5 (139767956): transcription initiation factor TFIID subunit 5 [K03130]
  Wda (139770853): transcription initiation factor TFIID subunit 5 [K03130]
  Tfiiealpha (139776705): transcription initiation factor TFIIE subunit alpha [K03136]
  Tfiiebeta (139779102): transcription initiation factor TFIIE subunit beta [K03137]
  Tfiifalpha (139779631): transcription initiation factor TFIIF subunit alpha [K03138]
  Tfb1 (139779052): transcription initiation factor TFIIH subunit 1 [K03141]
  Ssl1 (139780999): transcription initiation factor TFIIH subunit 2 [K03142]
  Mrn (139770034): transcription initiation factor TFIIH subunit 4 [K03144]
  Xpd (139769631): DNA excision repair protein ERCC-2 [K10844; EC 5.6.2.3]
  Tfb5 (139775033): TFIIH basal transcription factor complex TTD-A subunit [K10845]
  Taf8 (139775058): transcription initiation factor TFIID subunit 8 [K14649]

This pathway is Basal transcription factors - Temnothorax nylanderi.
KEGG pathway tny03022
Class: Genetic Information Processing > Transcription
